Glycerophospholipid metabolism - Staphylococcus epidermidis RP62A (MRSE)
KEGG pathway ser00564
Organism: Staphylococcus epidermidis RP62A (MRSE) (Prokaryotes > Bacteria > Bacilli > Staphylococcus)
Genes are placed on KEGG's reference pathway by orthology. The organism may not use every step.
Class: Metabolism > Lipid metabolism

Reactions:
* Phosphatidate => CDP-diacylglycerol. CTP + Phosphatidate <=> Diphosphate + CDP-diacylglycerol (R01799, EC 2.7.7.41). Catalysed by phosphatidate cytidylyltransferase: cdsA (SERP0828).
* 1,2-Diacyl-sn-glycerol => Phosphatidate. ATP + 1,2-Diacyl-sn-glycerol <=> ADP + Phosphatidate (R02240, EC 2.7.1.107). Catalysed by diacylglycerol kinase (ATP): SERP1436.
* Phosphatidylcholine => Choline phosphate + 1,2-Diacyl-sn-glycerol. Phosphatidylcholine + H2O <=> 1,2-Diacyl-sn-glycerol + Choline phosphate (R01312, EC 3.1.4.3). Catalysed by phospholipase C: hlb (SERP2544).
* sn-Glycero-3-phosphocholine => sn-Glycerol 3-phosphate + Choline. sn-Glycero-3-phosphocholine + H2O <=> Choline + sn-Glycerol 3-phosphate (R01030, EC 3.1.4.46). Catalysed by glycerophosphoryl diester phosphodiesterase: SERP0547, SERP0710, SERP1285, SERP2523.
* sn-Glycerol 3-phosphate <=> Glycerone phosphate. sn-Glycerol 3-phosphate + NAD+ <=> Glycerone phosphate + NADH + H+ (R00842, EC 1.1.1.94). Catalysed by glycerol-3-phosphate dehydrogenase (NAD(P)+): gpsA (SERP1042).
* 1-Acyl-sn-glycerol 3-phosphate => Phosphatidate. Phosphatidate + CoA <=> 1-Acyl-sn-glycerol 3-phosphate + Acyl-CoA (R02241, EC 2.3.1.51). Catalysed by 1-acyl-sn-glycerol-3-phosphate acyltransferase: SERP1291.
* sn-Glycerol 1-phosphate => Heptaprenylglyceryl phosphate. sn-Glycerol 1-phosphate + all-trans-Heptaprenyl diphosphate <=> Heptaprenylglyceryl phosphate + Diphosphate (R12699, EC 2.5.1.-). Catalysed by heptaprenylglyceryl phosphate synthase: SERP1444.
* Heptaprenylglycerol => Diacetylheptaprenylglycerol. Heptaprenylglycerol + 2 Acetyl-CoA <=> Diacetylheptaprenylglycerol + 2 CoA (R12701, EC 2.3.1.-). Catalysed by heptaprenylglycerol acetyltransferase: SERP0430.
* sn-Glycerol 3-phosphate <=> Glycerone phosphate. sn-Glycerol 3-phosphate + NADP+ <=> Glycerone phosphate + NADPH + H+ (R00844, EC 1.1.1.94). Catalysed by glycerol-3-phosphate dehydrogenase (NAD(P)+): gpsA.
* sn-Glycerol 3-phosphate <=> Glycerone phosphate. sn-Glycerol 3-phosphate + FAD <=> Glycerone phosphate + FADH2 (R00848, EC 1.1.5.3). Catalysed by glycerol-3-phosphate dehydrogenase: glpD (SERP0868).
* sn-Glycerol 3-phosphate => CDP-glycerol. CTP + sn-Glycerol 3-phosphate <=> Diphosphate + CDP-glycerol (R00856, EC 2.7.7.39). Catalysed by glycerol-3-phosphate cytidylyltransferase: tagD (SERP0300).
* sn-Glycerol 3-phosphate => 1-Acyl-sn-glycerol 3-phosphate. Acyl phosphate + sn-Glycerol 3-phosphate <=> 1-Acyl-sn-glycerol 3-phosphate + Orthophosphate (R12241, EC 2.3.1.275). Catalysed by acyl phosphate:glycerol-3-phosphate acyltransferase: SERP0924.
* Phosphatidylethanolamine => Ethanolamine phosphate + 1,2-Diacyl-sn-glycerol. Phosphatidylethanolamine + H2O <=> 1,2-Diacyl-sn-glycerol + Ethanolamine phosphate (R02052, EC 3.1.4.3). Catalysed by phospholipase C: hlb.
* sn-Glycero-3-phosphoethanolamine => Ethanolamine + sn-Glycerol 3-phosphate. sn-Glycero-3-phosphoethanolamine + H2O <=> Ethanolamine + sn-Glycerol 3-phosphate (R01470, EC 3.1.4.46). Catalysed by glycerophosphoryl diester phosphodiesterase: SERP0547, SERP0710, SERP1285, SERP2523.
* CDP-diacylglycerol => Phosphatidylglycerophosphate. CDP-diacylglycerol + sn-Glycerol 3-phosphate <=> CMP + Phosphatidylglycerophosphate (R01801, EC 2.7.8.5). Catalysed by CDP-diacylglycerol---glycerol-3-phosphate 3-phosphatidyltransferase: pgsA (SERP0850).
* Phosphatidylglycerophosphate => Phosphatidylglycerol. Phosphatidylglycerophosphate + H2O <=> Phosphatidylglycerol + Orthophosphate (R02029, EC 3.1.3.27). Catalysed by phosphatidylglycerophosphatase: SERP1165.
* Phosphatidylglycerol => 1,2-Diacyl-sn-glycerol + 1,2-Diacyl-sn-glycerol. Phosphatidylglycerol + H2O <=> 1,2-Diacyl-sn-glycerol + sn-Glycerol 3-phosphate (R02027, EC 3.1.4.3). Catalysed by phospholipase C: hlb.
* Phosphatidylglycerol => Cardiolipin. 2 Phosphatidylglycerol <=> Cardiolipin + Glycerol (R07390, EC 2.7.8.-). Catalysed by cardiolipin synthase A/B: cls-1 (SERP0885), cls-2 (SERP1695).

Other genes on the map:
* SERP1323: lysophospholipase, putative [K01048; EC 3.1.1.5]
